Ascorbate Metabolism (PW394643)

Organism: Roseburia inulinivorans DSM 16841
Category: Metabolic
Propagated by homology from PW000793

Description:
E. coli is able to utilize L-ascorbate (vitamin C) as the sole source of carbon under anaerobic and aerobic conditions. Ascorbic acid in the cytoplasm is processed through a spontaneous reaction with a hydrogen ion and hydrogen peroxide, producing water, dehydroascorbic acid and ascorbic acid. Dehydroascorbic acid reacts with water spontaneously producing an isomer, dehydroascorbate (bicyclic form). The compound then loses a hydrogen ion resulting in a 2,3-Diketo-L-gulonate which is then reduced through a NADH dependent 2,3 diketo-L-gulonate reductase, releasing a NAD and 3-Dehydro-L-gulonate. 3-Dehydro-L-gulonate is phosphorylated through an ATP mediated L-xylulose/3-keto-L-gulonate kinase resulting in an ADP, hydrogen ion and a 3-Keto-L-gulonate 6 phosphate. L-ascorbate can also be imported and converted to L-ascorbate-6-phosphate by the L-ascorbate PTS transporter. L-ascorbate-6-phosphate reacts with a probable L-ascorbate-6-phosphate lactonase ulaG, resulting in a 3-keto-L-gulonate 6-phosphate. The compound 3-keto-L-gulonate 6-phosphate can then be processed aerobically or anaerobically. Aerobic: 3-keto-L-gulonate 6-phosphate is decarboxylated by a 3-keto-L-gulonate-6-phosphate decarboxylase ulaD, releasing carbon dioxide and L-xylulose-5-phosphate, which is then changed into an isomer by L-ribulose-5-phosphate 3-epimerase ulaE, resulting in L-ribulose 5-phosphate. The product also changes into a different isomer through a L-ribulose-5-phosphate 4-epimerase ulaF resulting in Xylulose 5-phosphate, which is finally used as part of the pentose phosphate pathway. Anaerobic: 3-keto-L-gulonate 6-phosphate is decarboxylated by 3-keto-L-gulonate 6-phosphate decarboxylase sgbH, releasing carbon dioxide and L-xylulose-5-phosphate, which is changed into an isomer by predicted L-xylulose 5-phosphate 3-epimerase, resulting in L-ribulose 5-phosphate. The product again changes into a different isomer through a L-ribulose-5-phosphate 4-epimerase resulting in Xylulose 5-phosphate. Xylulose 5-phosphate then continues as part of the pentose phosphate pathway. Expression of the ula regulon is regulated by the L-ascorbate 6-phosphate-binding repressor UlaR and by cAMP-CRP. Under aerobic conditions, metabolism of L-ascorbate is hindered by the special reactivity and toxicity of this compound in the presence of oxygen.

Reactions among these elements:
1. Hydrogen peroxide + Hydrogen Ion + 2 Ascorbic acid => Dehydroascorbic acid + Ascorbic acid + 2 Water
2. Dehydroascorbic acid => 2,3-Diketo-L-gulonate + Hydrogen Ion
3. Dehydroascorbic acid + Water => dehydroascorbate (bicyclic form)
4. dehydroascorbate (bicyclic form) => Hydrogen Ion + 2,3-Diketo-L-gulonate
5.  L-ribulose 5-phosphate => Xylulose 5-phosphate; enzyme: L-ribulose-5-phosphate 4-epimerase

Proteins:
Glycerol kinase; Putative N-acetylmannosamine-6-phosphate 2-epimerase; L-ribulose-5-phosphate 4-epimerase

Genes in the diagram:
ROSEINA2194_02369, glpK, ROSEINA2194_03005, nanE, ROSEINA2194_00574, hemZ, nfo, crh, ROSEINA2194_03371, mprF

Compounds and other labels in the diagram:
2,3-Diketo-L-gulonate; 3-Dehydro-L-gulonate; 3-keto-L-gulonate 6-phosphate; Adenosine diphosphate; Adenosine triphosphate; Ascorbic acid; Carbon dioxide; dehydroascorbate (bicyclic form); Dehydroascorbic acid; Hydrogen Ion; Hydrogen peroxide; L-ascorbate 6-phosphate;  L-ribulose 5-phosphate; L-xylulose -5-phosphate; NAD; NADH; Phosphate; Phosphotransferase system ; Protein; Water; Xylulose 5-phosphate